Vitamin B6 metabolism - Methanocalculus pumilus JCM 10627
KEGG pathway mpum00750
Organism: Methanocalculus pumilus JCM 10627
Genes are placed on KEGG's reference pathway by orthology. The organism may not use every step.
Only part of this genome's gene assignments is listed here.
Class: Metabolism > Metabolism of cofactors and vitamins

[Reactions]
- D-Ribose 5-phosphate + D-Glyceraldehyde 3-phosphate + L-Glutamine => Pyridoxal phosphate. D-Ribose 5-phosphate + D-Glyceraldehyde 3-phosphate + L-Glutamine <=> Pyridoxal phosphate + L-Glutamate + 3 H2O + Orthophosphate (R10089, EC 4.3.3.6). Catalysed by pyridoxal 5'-phosphate synthase pdxS subunit: pdxS (JCM10627_00600).
